Spermidine biosynthesis in Spongiibacter nanhainus

Class: Amine and polyamine biosynthesis. Proteins placed by automatic annotation (unreviewed entries).

Sub-pathway: spermidine from putrescine
Step 1 of 1: spermidine synthase (EC 2.5.1.16). Genes: speE (I6N98_11340, A0A7T4UPE8)
  S-adenosyl 3-(methylsulfanyl)propylamine + putrescine = S-methyl-5'-thioadenosine + spermidine + H(+) [RHEA:12721]
